Sec pathway in Kordia SMS9

Genome GCF_003352465.1 (Bacteroidota); 6 of 9 orthologous groups present.

- SecA, Preprotein translocase subunit SecA (COG0653): KORDIASMS9_RS17585 (WP_114904100.1, 1122 aa)
- SecE, Preprotein translocase subunit SecE (COG0690): KORDIASMS9_RS11465 (WP_114902973.1, 66 aa)
- SecY, Preprotein translocase subunit SecY (COG0201): KORDIASMS9_RS00270 (WP_114900932.1, 446 aa)
- Srp, Signal recognition particle GTPase Srp/Ffh (COG0541): KORDIASMS9_RS00085 (WP_114900898.1, 443 aa)
- FtsY, Signal recognition particle GTPase FtsY (COG0552): KORDIASMS9_RS11870 (WP_114903043.1, 318 aa)
- YidC, Membrane protein insertase Oxa1/YidC/SpoIIIJ (COG0706): KORDIASMS9_RS12100 (WP_114903089.1, 645 aa)
Not found in this genome: SecB (COG1952), SecG (COG1314), Oxa1 (COG1422)
